Polyketide sugar unit biosynthesis - Actinomadura citrea
KEGG pathway acir00523
Organism: Actinomadura citrea (Prokaryotes > Bacteria > Actinomycetota > Actinomadura)
Derived from the reference map by orthology, which does not show that the pathway is active here.
Class: Metabolism > Metabolism of terpenoids and polyketides

## dTDP-L-Rha biosynthesis, Glc-1P => dTDP-L-Rha (module M00793, partly present)
(1) D-Glucose 1-phosphate => dTDP-glucose. dTTP + D-Glucose 1-phosphate <=> Diphosphate + dTDP-glucose (R02328, EC 2.7.7.24). Catalysed by glucose-1-phosphate thymidylyltransferase: OG979_40660.
(2) dTDP-glucose => dTDP-4-oxo-6-deoxy-D-glucose. dTDP-glucose <=> dTDP-4-oxo-6-deoxy-D-glucose + H2O (R06513, EC 4.2.1.46). Catalysed by dTDP-glucose 4,6-dehydratase: rfbB (OG979_40410), rfbB (OG979_40560).
(3) dTDP-4-oxo-6-deoxy-D-glucose <=> dTDP-4-dehydro-beta-L-rhamnose (R06514, EC 5.1.3.13). Catalysed by dTDP-4-dehydrorhamnose 3,5-epimerase: OG979_40655.
(4) dTDP-4-dehydro-beta-L-rhamnose => dTDP-L-rhamnose. Reaction R02777. No gene is listed for this step.

## Further reactions
* dTDP-glucose => dTDP-D-glucuronate. dTDP-glucose + 2 NAD+ + H2O <=> dTDP-D-glucuronate + 2 NADH + 2 H+ (R11471, EC 1.1.1.-). Catalysed by dTDP-alpha-D-glucose dehydrogenase: OG979_40435.
* dTDP-D-glucuronate => dTDP-4-oxo-alpha-D-xylose. dTDP-D-glucuronate + NAD+ <=> dTDP-4-oxo-alpha-D-xylose + CO2 + NADH + H+ (R11472, EC 1.1.1.-). Catalysed by dTDP-alpha-D-glucuronic acid decarboxylase: OG979_40515.
* dTDP-4-oxo-alpha-D-xylose => dTDP-4-oxo-2-deoxy-alpha-D-pentos-2-ene. dTDP-4-oxo-alpha-D-xylose <=> dTDP-4-oxo-2-deoxy-alpha-D-pentos-2-ene + H2O (R11473, EC 4.2.1.-). Catalysed by dTDP-4-oxo-alpha-D-xylose 2,3-dehydratase: OG979_40535.
* dTDP-4-amino-2,4-dideoxy-beta-L-xylose => dTDP-4-methylamino-2,4-dideoxy-beta-L-xylose. S-Adenosyl-L-methionine + dTDP-4-amino-2,4-dideoxy-beta-L-xylose <=> S-Adenosyl-L-homocysteine + dTDP-4-methylamino-2,4-dideoxy-beta-L-xylose (R11476, EC 2.1.1.-). Catalysed by dTDP-4-amino-2,4-dideoxy-beta-L-xylose N-methyltransferase: OG979_40460, OG979_40540.
* dTDP-4-amino-4,6-dideoxy-D-glucose => dTDP-4-hydroxyamino-4,6-dideoxy-alpha-D-glucose. dTDP-4-amino-4,6-dideoxy-D-glucose + Reduced ferredoxin + Oxygen <=> dTDP-4-hydroxyamino-4,6-dideoxy-alpha-D-glucose + Oxidized ferredoxin + H2O (R11468, EC 1.14.15.-). Catalysed by aminosugar N-oxygenase: OG979_40495.
* dTDP-6-deoxy-beta-L-talose <=> dTDP-L-rhamnose (R10279, EC 5.1.3.25). Catalysed by dTDP-L-rhamnose 4-epimerase: OG979_38355.

## Compounds on the reference map, across all species
D-Glucose 1-phosphate; dTDP-4-dehydro-beta-L-rhamnose; dTDP-glucose; dTDP-6-deoxy-beta-L-talose; dTDP-L-rhamnose; dTDP-4-amino-4,6-dideoxy-D-glucose; dTDP-D-glucuronate; dTDP-3,4-dioxo-2,6-dideoxy-D-glucose; dTDP-D-fucose; dTDP-4-dimethylamino-4,6-dideoxy-5-C-methyl-D-allose; dTDP-4-oxo-5-C-methyl-L-rhamnose; dTDP-4-amino-4,6-dideoxy-5-C-methyl-D-allose; dTDP-4-oxo-6-deoxy-D-glucose; dTDP-3-oxo-6-deoxy-D-glucose; dTDP-3-oxo-4,6-dideoxy-D-glucose; dTDP-3-amino-3,4,6-trideoxy-D-glucose; dTDP-D-desosamine; dTDP-6-deoxy-D-allose; dTDP-3-methyl-4-oxo-2,6-dideoxy-L-allose; dTDP-L-mycarose; Maltol; dTDP-L-megosamine; dTDP-L-olivose; dTDP-L-oleandrose; dTDP-4-oxo-2,6-dideoxy-D-glucose; dTDP-3-amino-3,6-dideoxy-D-glucose; dTDP-4-oxo-6-deoxy-D-allose; dTDP-4-oxo-2,6-dideoxy-L-mannose; dTDP-4-oxo-2,6-dideoxy-D-allose; dTDP-D-mycaminose; dTDP-3-amino-2,3,6-trideoxy-4-keto-D-glucose; dTDP-5-dimethyl-L-lyxose; dTDP-3-oxo-2,6-dideoxy-D-glucose; dTDP-2,6-dideoxy-D-kanosamine; dTDP-D-angolosamine; dTDP-4-oxo-2,3,6-trideoxy-D-glucose; dTDP-4-amino-2,3,4,6-tetradeoxy-D-glucose; dTDP-D-forosamine; dTDP-3-methyl-4-oxo-2,6-dideoxy-D-glucose; dTDP-3-amino-3,6-dideoxy-alpha-D-galactopyranose; dTDP-3-dimethylamino-3,6-dideoxy-alpha-D-galactopyranose; dTDP-3-dehydro-6-deoxy-alpha-D-galactopyranose; dTDP-3-acetamido-3,6-dideoxy-alpha-D-galactopyranose; dTDP-alpha-D-fucofuranose; dTDP-3-O-methyl-4-oxo-2,6-dideoxy-L-mannose; dTDP-3-N,N-dimethylamino-2,3,6-trideoxy-4-keto-D-glucose; dTDP-3-N,N-dimethylamino-4-oxo-2,3,6-trideoxy-L-allose; dTDP-4-hydroxyamino-4,6-dideoxy-alpha-D-glucose; dTDP-4-deoxy-4-thio-alpha-D-digitoxose; dTDP-3-O-methyl-beta-L-rhamnose; dTDP-4-oxo-alpha-D-xylose; dTDP-4-oxo-2-deoxy-alpha-D-pentos-2-ene; dTDP-4-oxo-2-deoxy-beta-L-xylose; dTDP-4-amino-2,4-dideoxy-beta-L-xylose; dTDP-4-methylamino-2,4-dideoxy-beta-L-xylose; dTDP-4-ethylamino-3-O-methyl-2,4-dideoxy-L-threo-pentopyranose; dTDP-3-methyl-4-oxo-alpha-D-ribopyranose; dTDP-madurosamine

## Related pathways
* Novobiocin biosynthesis; Amino sugar and nucleotide sugar metabolism; Streptomycin biosynthesis; Biosynthesis of 12-, 14- and 16-membered macrolides; Biosynthesis of enediyne antibiotics
